Organism: Parabacteroides goldsteinii dnLKV18. Proteins placed by automatic annotation (unreviewed entries).

Sub-pathway: 2-dehydro-3-deoxy-D-gluconate from pectin
Step 4 of 5: 5-dehydro-4-deoxy-D-glucuronate isomerase (EC 5.3.1.17). Genes: kduI (C803_05581, S0GH98)
  5-dehydro-4-deoxy-D-glucuronate = 3-deoxy-D-glycero-2,5-hexodiulosonate [RHEA:23896]

Pathway: pectin degradation (glycan metabolism) in Parabacteroides goldsteinii dnLKV18.
